Methylamine degradation in Streptomyces colonosanans

Class: One-carbon metabolism. Proteins placed by automatic annotation (unreviewed entries).

Other members. Genes: BIV24_30715 (A0A1S2NUS3)
